Oxidative phosphorylation in Scyliorhinus torazame

Class: Energy metabolism. Proteins placed by automatic annotation (unreviewed entries).

Other members. Genes: scyTo_0011113 (A0A401NHH3), scyTo_0004494 (A0A401NSI8), scyTo_0009971 (A0A401NXF2), scyTo_0013893 (A0A401P6Z3), scyTo_0003193 (A0A401PLT9), scyTo_0003260 (A0A401PM35), scyTo_0016480 (A0A401PRV2), scyTo_0016577 (A0A401PTV7)
